Organism: Spirodela polyrhiza
Source: MapMan bin assignment (MapMan store resource 545)

Protein (15):
spipo12g0029700, spipo12g0060900, spipo17g0014900, spipo19g0007900, spipo1g0103200, spipo27g0020900, spipo28g0002700, spipo3g0030600, spipo4g0050800, spipo4g0086600, spipo5g0023200, spipo5g0032500, spipo6g0068200, spipo7g0015200, spipo9g0046800

MapMan bin: Vesicle trafficking > multi-pathway trafficking regulation > vesicle tethering > RAB-GTPase activation
Identifier: 22.5.2.2
Parent bin: Vesicle trafficking > multi-pathway trafficking regulation > vesicle tethering
Child terms with annotated genes: Vesicle trafficking > multi-pathway trafficking regulation > vesicle tethering > RAB-GTPase activation > RAB-GTPase-activating protein (RAB-GAP) (15)
